LPS core biosynthesis in Thetidibacter halocola

Class: Bacterial outer membrane biogenesis. Proteins placed by automatic annotation (unreviewed entries).

Member: lipid IVA 3-deoxy-D-manno-octulosonic acid transferase (EC 2.4.99.12). Genes: KB874_03190 (A0A8J7WD08), KB874_15315 (A0A8J7WHK7)
  lipid IVA (E. coli) + CMP-3-deoxy-beta-D-manno-octulosonate = alpha-Kdo-(2->6)-lipid IVA (E. coli) + CMP + H(+) [RHEA:28066]
